Organism: Beta vulgaris subsp. vulgaris
Source: MapMan bin assignment (MapMan store resource 534)

Genes assigned to this bin (1):
- bv_010910_scan

MapMan bin: Carbohydrate metabolism > starch metabolism > degradation > dephosphorylation > alpha-amylase-binding scaffold protein (LSF1)
Identifier: 3.2.3.2.3
Parent bin: Carbohydrate metabolism > starch metabolism > degradation > dephosphorylation
